# Proteasome - Lodderomyces elongisporus
KEGG pathway lel03050
Organism: Lodderomyces elongisporus (Eukaryotes > Fungi > Ascomycetes > Pichiomycetes)
Derived from the reference map by orthology, which does not show that the pathway is active here.
Class: Genetic Information Processing > Folding, sorting and degradation

The proteasome is a protein-destroying apparatus involved in many essential cellular functions, such as regulation of cell cycle, cell differentiation, signal transduction pathways, antigen processing for appropriate immune responses, stress signaling, inflammatory responses, and apoptosis. It is capable of degrading a variety of cellular proteins in a rapid and timely fashion and most substrate proteins are modified by ubiquitin before their degradation by the proteasome. The proteasome is a large protein complex consisting of a proteolytic core called the 20S particle and ancillary factors that regulate its activity in various ways. The most common form is the 26S proteasome containing one 20S core particle and two 19S regulatory particles that enable the proteasome to degrade ubiquitinated proteins by an ATP-dependent mechanism. Another form is the immunoproteasome containing two 11S regulatory particles, PA28 alpha and PA28 beta, which are induced by interferon gamma under the conditions of intensified immune response. Other regulatory particles include PA28 gamma and PA200. Although PA28 gamma also belongs to a family of activators of the 20S proteasome, it is localized within the nucleus and forms a homoheptamer. PA28 gamma has been implicated in the regulation of cell cycle progression and apoptosis. PA200 has been identified as a large nuclear protein that stimulates proteasomal hydrolysis of peptides.

Genes:
  RPN3 (PVL30_001537): 26S proteasome non-ATPase regulatory subunit [K03033]
  NAS2 (PVL30_000759): putative 26S proteasome regulatory subunit [K06693]
  RPN5 (PVL30_004909): proteasome regulatory particle subunit [K03035]
  RPN6 (PVL30_004254): 26S proteasome regulatory subunit rpn6 [K03036]
  RPN7 (PVL30_002434): proteasome regulatory particle subunit [K03037]
  RPN8 (PVL30_004793): proteasome regulatory particle subunit [K03038]
  RPN9 (PVL30_001111): 26S proteasome regulatory subunit [K03039]
  RPN12 (PVL30_003387): regulatory particle non-ATPase [K03031]
  PVL30_000928: uncharacterized protein [K10881]
  RPN10 (PVL30_001841): proteasome regulatory particle base subunit rpn10 [K03029]
  RPN1 (PVL30_002892): proteasome regulatory particle base subunit [K03028]
  RPN2 (PVL30_000434): proteasome regulatory particle base subunit [K03032]
  RPT1 (PVL30_001745): 26S proteasome regulatory subunit 7 [K03061]
  RPT2 (PVL30_002305): ATPase of 26S proteasome regulatory subunit 4 [K03062]
  RPT6 (PVL30_003426): 26S proteasome regulatory subunit 8 [K03066]
  RPT4 (PVL30_002860): 26S proteasome subunit rpt4 [K03064]
  RPT5 (PVL30_004499): 26S proteasome regulatory subunit 6A [K03065]
  RPT3 (PVL30_001267): 26S proteasome regulatory subunit 6B [K03063]
  BLM3 (PVL30_003202): Proteasome activator BLM10 [K06699]
  PRE8 (PVL30_002466): Proteasome subunit alpha type-2 [K02726; EC 3.4.25.1]
  PRE9 (PVL30_003522): Proteasome subunit alpha type-3 [K02728; EC 3.4.25.1]
  PRE6 (PVL30_002805): Proteasome subunit alpha type-4 [K02731; EC 3.4.25.1]
  PUP2 (PVL30_002722): proteasome component pup2 [K02729; EC 3.4.25.1]
  PRE5 (PVL30_005176): Proteasome subunit alpha type-6 [K02725; EC 3.4.25.1]
  PRE10 (PVL30_005140): Putative proteasome subunit alpha type-7 [K02727; EC 3.4.25.1]
  PUP1 (PVL30_002370): proteasome core particle subunit beta 2 [K02739; EC 3.4.25.1]
  PUP3 (PVL30_005328): proteasome core particle subunit beta 3 [K02735; EC 3.4.25.1]
  PRE1 (PVL30_004920): Proteasome subunit beta type-4 [K02734; EC 3.4.25.1]
  PRE2 (PVL30_001885): Proteasome subunit beta type-5 [K02737; EC 3.4.25.1]
  PRE7 (PVL30_004192): Proteasome subunit beta type-6 [K02732; EC 3.4.25.1]
  PRE4 (PVL30_004928): Proteasome subunit beta type-7 [K02736; EC 3.4.25.1]
  UMP1 (PVL30_004486): 20S proteasome maturation factor [K11599]
